Glycerophospholipid metabolism - Alicyclobacillus acidocaldarius subsp. acidocaldarius DSM 446
KEGG pathway aac00564
Organism: Alicyclobacillus acidocaldarius subsp. acidocaldarius DSM 446 (Prokaryotes > Bacteria > Bacilli > Alicyclobacillus)
Derived from the reference map by orthology, which does not show that the pathway is active here.
Class: Metabolism > Lipid metabolism

## Reactions
1,2-Diacyl-sn-glycerol => Phosphatidate. ATP + 1,2-Diacyl-sn-glycerol <=> ADP + Phosphatidate (R02240, EC 2.7.1.107). Catalysed by diacylglycerol kinase (ATP): Aaci_1982.
Phosphatidylcholine => Choline phosphate + 1,2-Diacyl-sn-glycerol. Phosphatidylcholine + H2O <=> 1,2-Diacyl-sn-glycerol + Choline phosphate (R01312, EC 3.1.4.3). Catalysed by phospholipase C: Aaci_1827.
sn-Glycerol 3-phosphate <=> Glycerone phosphate. sn-Glycerol 3-phosphate + NAD+ <=> Glycerone phosphate + NADH + H+ (R00842, EC 1.1.1.94). Catalysed by glycerol-3-phosphate dehydrogenase (NAD(P)+): Aaci_1699.
1-Acyl-sn-glycerol 3-phosphate => Phosphatidate. Phosphatidate + CoA <=> 1-Acyl-sn-glycerol 3-phosphate + Acyl-CoA (R02241, EC 2.3.1.51). Catalysed by 1-acyl-sn-glycerol-3-phosphate acyltransferase: Aaci_1704.
sn-Glycerol 3-phosphate <=> Glycerone phosphate. sn-Glycerol 3-phosphate + NADP+ <=> Glycerone phosphate + NADPH + H+ (R00844, EC 1.1.1.94). Catalysed by glycerol-3-phosphate dehydrogenase (NAD(P)+): Aaci_1699.
sn-Glycerol 3-phosphate <=> Glycerone phosphate. sn-Glycerol 3-phosphate + FAD <=> Glycerone phosphate + FADH2 (R00848, EC 1.1.5.3). Catalysed by glycerol-3-phosphate dehydrogenase: Aaci_0056.
sn-Glycerol 3-phosphate => 1-Acyl-sn-glycerol 3-phosphate. Acyl phosphate + sn-Glycerol 3-phosphate <=> 1-Acyl-sn-glycerol 3-phosphate + Orthophosphate (R12241, EC 2.3.1.275). Catalysed by acyl phosphate:glycerol-3-phosphate acyltransferase: Aaci_1700, Aaci_2823.
Phosphatidylethanolamine => Ethanolamine phosphate + 1,2-Diacyl-sn-glycerol. Phosphatidylethanolamine + H2O <=> 1,2-Diacyl-sn-glycerol + Ethanolamine phosphate (R02052, EC 3.1.4.3). Catalysed by phospholipase C: Aaci_1827.
Phosphatidylglycerol => 1,2-Diacyl-sn-glycerol + 1,2-Diacyl-sn-glycerol. Phosphatidylglycerol + H2O <=> 1,2-Diacyl-sn-glycerol + sn-Glycerol 3-phosphate (R02027, EC 3.1.4.3). Catalysed by phospholipase C: Aaci_1827.

## Modules complete in this genome
Phosphatidylethanolamine (PE) biosynthesis, PA => PS => PE (M00093)
